Path2Models BMID000000140358: Aminobenzoate degradation
Organism: Xanthomonas campestris pv. vesicatoria (strain 85-10)
29 reactions and 33 genes.
The model assigns no subsystems; reactions are grouped by the KEGG pathway of their KEGG reaction, so a group may be only a fragment of its pathway. Arrows are two-way because the pipeline did not curate directions.

reaction | equation | compartment | EC | gene rule | PMID
(S)-3-Hydroxybutanoyl-CoA hydro-lyase | H2O + crotonoyl-CoA(4-) <=> (S)-3-hydroxybutanoyl-CoA(4-) | intracellular | 4.2.1.-, 4.2.1.116, 4.2.1.17, 4.2.1.55 | XCV1369 or XCV1625 or MetaCyc_GJF8_1315_MONOMER | -
4-Nitrophenyl phosphate phosphohydrolase | H2O + 4-nitrophenyl phosphate <=> H(+) + 4-nitrophenolate + phosphate | intracellular | 3.1.3.1, 3.1.3.2, 3.1.3.41 | XCV2913 or XCV4265 or XCV4266 or XCV0590 or XCV0864 or XCV4225 or XCV4379 or XCV4482 | -
R07697 | boric acid + phenol <=> phenylboronic acid + dioxygen | intracellular | 1.14.-.- | XCV2150 or XCV3302 | -
Protocatechuate:oxygen 4,5-oxidoreductase (decyclizing) | H(+) + 4-Carboxy-2-hydroxymuconate semialdehyde <=> 3,4-dihydroxybenzoate + dioxygen | intracellular | 1.13.11.8 | XCV0913 or XCV0914 or MetaCyc_GJF8_928_MONOMER or MetaCyc_GJF8_929_MONOMER | -
vanillate:oxygen oxidoreductase (demethylating) | H2O + 3,4-dihydroxybenzoate + formaldehyde + NAD(+) <=> H(+) + NADH(2-) + dioxygen + vanillate | intracellular | 1.14.13.82 | XCV0319 or XCV0320 or XCV0376 or XCV0377 or MetaCyc_GJF8_325_MONOMER or MetaCyc_GJF8_383_MONOMER | -
Benzaldehyde:NAD+ oxidoreductase | H2O + benzaldehyde + NAD(+) <=> 2 H(+) + NADH(2-) + benzoate | intracellular | 1.17.1.4, 1.2.1.21, 1.2.1.24, 1.2.1.28, 1.2.1.29, 1.2.1.3, 1.2.1.36, 1.2.1.39, 1.2.1.5, 1.2.1.64, 1.5.1.12 | XCV0367 | -
Benzoyl phosphate phosphohydrolase | H2O + Benzoyl phosphate <=> 2 H(+) + benzoate + phosphate | intracellular | 3.6.1.7 | XCV0970 | -
Acylamide aminohydrolase | H2O + benzamide <=> NH4(+) + benzoate | intracellular | 3.5.1.13, 3.5.1.4, 3.5.5.1 | XCV1030 | -
benzaldehyde:NADP+ oxidoreductase | H2O + benzaldehyde + NADP(+) <=> 2 H(+) + benzoate + NADPH | intracellular | 1.2.1.28, 1.2.1.5, 1.2.1.7 | XCV0367 | -
Anthranilate,NADH:oxygen oxidoreductase (1,2-hydroxylating, deaminating, decarboxylating) | 3 H(+) + NADH(2-) + anthranilate + dioxygen <=> CO(2) + NH4(+) + catechol + NAD(+) | intracellular | 1.14.12.1 | XCV2179 or XCV3084 | -
Anthranilate,NADPH:oxygen oxidoreductase (1,2-hydroxylating, deaminating, decarboxylating) | 3 H(+) + anthranilate + dioxygen + NADPH <=> CO(2) + NH4(+) + catechol + NADP(+) | intracellular | 1.14.12.1 | XCV2179 or XCV3084 | -
nitrobenzene 1,2-dioxygenase | H(+) + dioxygen + nitrobenzene <=> nitrite + catechol | intracellular | 1.14.-.- | XCV2150 or XCV3302 | -
aniline dioxygenase | dioxygen + aniline <=> NH4(+) + catechol | intracellular | 1.14.-.- | XCV2150 or XCV3302 | -
phenol,NADPH:oxogen oxidoreductase (2-hydroxylating) | H(+) + phenol + dioxygen + NADPH <=> catechol + H2O + NADP(+) | intracellular | 1.14.13.7 | MetaCyc_GJF8_4263_MONOMER | -
4-Hydroxybenzaldehyde:NADP+ oxidoreductase | H2O + NADP(+) + 4-hydroxybenzaldehyde <=> 2 H(+) + 4-hydroxybenzoate + NADPH | intracellular | 1.2.1.-, 1.2.1.64, 1.2.1.7 | XCV0367 | -
4-hydroxybenzaldehyde:NAD+ oxidoreductase | H2O + 4-hydroxybenzaldehyde + NAD(+) <=> 2 H(+) + NADH(2-) + 4-hydroxybenzoate | intracellular | 1.17.1.4, 1.2.1.28, 1.2.1.64, 1.2.1.67 | XCV0367 | -
vanillin:NAD oxidoreductase | H2O + vanillin + NAD(+) <=> 2 H(+) + NADH(2-) + vanillate | intracellular | 1.2.1.67 | MetaCyc_GJF8_373_MONOMER | -
R07668 | H(+) + cob(I)alamin + vanillate <=> 3,4-dihydroxybenzoate + Methylcobalamin | intracellular | 2.1.1.- | XCV0319 or XCV0320 or XCV0376 or XCV0377 | -
RXN-2.c | 3,4-dihydroxybenzoate + 5-methyltetrahydrofolate(2-) <=> (6S)-5,6,7,8-tetrahydrofolate + vanillate | intracellular | 2.1.1.- | XCV0319 or XCV0320 or XCV0376 or XCV0377 or MetaCyc_GJF8_324_MONOMER or MetaCyc_GJF8_382_MONOMER | -
4-carboxy-2-hydroxymuconate semialdehyde hemiacetal:NADP+ 2-oxidoreductase | H(+) + 2-oxo-2H-pyran-4,6-dicarboxylate + NADPH <=> 4-carboxy-2-hydroxymuconate semialdehyde hemiacetal + NADP(+) | intracellular | 1.1.1.312, 1.2.1.45 | - | -
2-Hydroxy-2-hydropyrone-4,6-dicarboxylate lyase (decyclizing) | 4-carboxy-2-hydroxymuconate semialdehyde hemiacetal <=> 4-Carboxy-2-hydroxymuconate semialdehyde | intracellular | 5.5.1.1 | - | -
R07727 | H2O + 2-hydroxylaminobenzoate + 2 NADP(+) <=> 2 H(+) + 2 NADPH + 2-nitrobenzoate | intracellular | 1.7.1.- | - | -
R05265 | 3 H(+) + 2-hydroxy-4-nitrophenolate + dioxygen <=> nitrite + H2O + benzene-1,2,4-triol | intracellular | 1.14.-.- | XCV2150 or XCV3302 | -
3-O-Methylgallate:oxygen 4,5-oxidoreductase (decyclizing) | H(+) + 2-oxo-2H-pyran-4,6-dicarboxylate + methanol <=> 3-O-methylgallate + dioxygen | intracellular | 1.13.11.-, 1.13.11.8 | XCV0913 or XCV0914 | -
3-O-methylgallate:oxygen 3,4-oxidoreductase (decyclizing) | H(+) + 4-carboxy-2-hydroxy-6-methoxy-6-oxohexa-2,4-dienoate <=> 3-O-methylgallate + dioxygen | intracellular | 1.13.11.-, 1.13.11.8 | XCV0913 or XCV0914 | -
Gallate:oxygen 4,5-oxidoreductase (decyclizing) | 2 H(+) + (1E)-4-oxobut-1-ene-1,2,4-tricarboxylate <=> dioxygen + gallate | intracellular | 1.13.11.57, 1.13.11.8 | XCV0913 or XCV0914 | -
R05420 | H2O + 4-sulfomuconolactone <=> H(+) + maleylacetate + HSO(3)(-) | intracellular | 3.1.1.-, 3.1.1.92 | XCV2448 | -
2-pyrone-4,6-dicarboxylate lactonohydrolase | H(+) + (1E)-4-oxobut-1-ene-1,2,4-tricarboxylate <=> 2-oxo-2H-pyran-4,6-dicarboxylate + H2O | intracellular | 3.1.1.57 | - | -
R07730 | 3-hydroxyanthranilate <=> 2-hydroxylaminobenzoate | intracellular | 5.4.99.- | - | -